# Inositol phosphate metabolism - Pseudovibrio brasiliensis
KEGG pathway pbri00562
Organism: Pseudovibrio brasiliensis (Prokaryotes > Bacteria > Alphaproteobacteria > Pseudovibrio)
Projected from a reference pathway through KEGG orthologs, so not all of it need apply to this organism.
Only part of this genome's gene assignments is listed here.
Class: Metabolism > Carbohydrate metabolism

Reactions
  2-Deoxy-5-keto-D-gluconic acid => 2-Deoxy-5-keto-D-gluconic acid 6-phosphate. 2-Deoxy-5-keto-D-gluconic acid + ATP <=> 2-Deoxy-5-keto-D-gluconic acid 6-phosphate + ADP (R05661, EC 2.7.1.92). Catalysed by 5-dehydro-2-deoxygluconokinase: iolC (KGB56_06795).
